Target: Epc1
Organism: Rattus norvegicus (translated from human by orthology)
Evidence: text mining, prediction, high-throughput screens or automatic expansion of pathway diagrams; not curated as such by hand
Identifier: A0A8I6G2P8

Text-mined or predicted regulation:
1. E2f4 regulates transcription of Epc1 [HTRIdb, PAZAR, DoRothEA confidence D; PMID 17531812]
2. Transcription factors without a cited paper, each regulates transcription of Epc1: A0A8I5ZMQ8, A6KC47, Ets1, Fos, Foxa1, Foxp1, Gata2, Gata3, Mitf, Tal1, Tfap2c [PAZAR, DoRothEA confidence D]; A0A8I6AE94, A6HRJ3, Arid2, Irf9, Tbp, Tcf7 [ReMap, DoRothEA confidence D]; Egr1 [HOCOMOCO, PAZAR, DoRothEA confidence C]; Yy1 [ENCODE-proximal]; Zfp644 [ARACNe-GTEx, ReMap, DoRothEA confidence C]